L-homocysteine biosynthesis in Candidatus Macondimonas diazotrophica

Class: Amino-acid biosynthesis. Proteins placed by automatic annotation (unreviewed entries).

Sub-pathway: L-homocysteine from S-adenosyl-L-homocysteine
Step 1 of 1: adenosylhomocysteinase (EC 3.13.2.1). Genes: ahcY (E4680_07380, A0A4Z0FA53)
  S-adenosyl-L-homocysteine + H2O = L-homocysteine + adenosine [RHEA:21708]
